A KEGG organism pathway
Organism: Nocardioides okcheonensis (Prokaryotes > Bacteria > Actinomycetota > Nocardioides)
Derived from the reference map by orthology, which does not show that the pathway is active here.

Reaction sequence 1 (genes listed for only part of it)
Step 1: Sulfate <=> Adenylyl sulfate. ATP + Sulfate <=> Diphosphate + Adenylyl sulfate (R00529, EC 2.7.7.4). Catalysed by sulfate adenylyltransferase subunit 1: LN652_10525; sulfate adenylyltransferase subunit 2: cysD (LN652_10520); sulfate adenylyltransferase: cysC (LN652_10485).
Step 2: Adenylyl sulfate => 3'-Phosphoadenylyl sulfate. Reaction R00509. No gene is listed for this step.
Step 3: 3'-Phosphoadenylyl sulfate => Sulfite. Thioredoxin + 3'-Phosphoadenylyl sulfate <=> Thioredoxin disulfide + Sulfite + Adenosine 3',5'-bisphosphate (R02021, EC 1.8.4.8). Catalysed by phosphoadenosine phosphosulfate reductase: LN652_00875.
Step 4: Sulfite <=> Hydrogen sulfide. Hydrogen sulfide + 6 Oxidized ferredoxin + 3 H2O <=> Sulfite + 6 Reduced ferredoxin + 6 H+ (R00859, EC 1.8.7.1). Catalysed by sulfite reductase (ferredoxin): LN652_00885.

Further reactions
3'-Phosphoadenylyl sulfate => Adenylyl sulfate. 3'-Phosphoadenylyl sulfate + H2O <=> Adenylyl sulfate + Orthophosphate (R00508, EC 3.1.3.7). Catalysed by 3'(2'), 5'-bisphosphate nucleotidase: LN652_08835.
O-Succinyl-L-homoserine + Hydrogen sulfide => Succinate + L-Homocysteine. O-Succinyl-L-homoserine + Hydrogen sulfide <=> L-Homocysteine + Succinate (R01288, EC 2.5.1.48). Catalysed by cystathionine gamma-synthase: LN652_06030, LN652_08555.
Hydrogen sulfide => Polysulfide. n Hydrogen sulfide + n Quinone <=> Polysulfide + n Hydroquinone (R10152, EC 1.8.5.4). Catalysed by sulfide:quinone oxidoreductase: LN652_09675.
Thiosulfate => Sulfite. Thiosulfate + Cyanide ion <=> Sulfite + Thiocyanate (R01931, EC 2.8.1.1). Catalysed by thiosulfate/3-mercaptopyruvate sulfurtransferase: LN652_01390, LN652_10550.
Alkanesulfonate => Sulfite. Alkanesulfonate + Reduced FMN + Oxygen <=> Aldehyde + FMN + Sulfite + H2O (R07210, EC 1.14.14.5). Catalysed by FMN reductase: LN652_09180, LN652_12480; alkanesulfonate monooxygenase: LN652_09185, LN652_14710.
Dimethyl sulfone => Methanesulfonic acid. Dimethyl sulfone + 2 Reduced FMN + 2 Oxygen <=> Methanesulfonic acid + Formaldehyde + 2 FMN + 2 H2O (R10203, EC 1.14.14.35). Catalysed by dimethylsulfone monooxygenase: sfnG (LN652_09195).
Methanesulfonic acid => Sulfite. Methanesulfonic acid + Reduced FMN + Oxygen <=> FMN + Sulfite + H2O + Formaldehyde (R10206, EC 1.14.14.34, 1.14.14.5). Catalysed by FMN reductase: LN652_09180, LN652_12480; alkanesulfonate monooxygenase: LN652_09185, LN652_14710.

Other genes on the map
LN652_16280: sulfate ABC transporter substrate-binding protein [K23163]
cysT (LN652_16285): sulfate ABC transporter permease subunit CysT [K02046]
LN652_16290: sulfate ABC transporter permease subunit [K02047]
LN652_16295: TOBE-like domain-containing protein [K02045; EC 7.3.2.3]
LN652_08610: aliphatic sulfonate ABC transporter substrate-binding protein [K15553]
LN652_14715: ABC transporter substrate-binding protein [K15553]
LN652_08615: ABC transporter permease [K15554]
LN652_14720: ABC transporter permease [K15554]
LN652_08605: ABC transporter ATP-binding protein [K15555; EC 7.6.2.14]
LN652_14725: ABC transporter ATP-binding protein [K15555; EC 7.6.2.14]

This pathway is Sulfur metabolism - Nocardioides okcheonensis.
KEGG pathway noq00920
Class: Metabolism > Energy metabolism
